One subsystem of EMBL GEMs Acidomonas methanolica NBRC 104435 MB58, a genome-scale metabolic model of Acidomonas methanolica NBRC 104435 MB58: 5 reactions and 7 genes.
The model file names no subsystems; reactions are grouped by the subsystem or pathway that their identifiers have in BiGG, VMH, KEGG or MetaCyc, so a group may be only a fragment of its pathway.

1. Methylglyoxal synthase, EC 4.2.3.3
   Dihydroxyacetone phosphate -> Methylglyoxal + Phosphate  (cytosol)
   Genes: none (spontaneous)

2. Aldose reductase (methylglyoxal), EC 1.1.1.-
   H+ + Methylglyoxal + Nicotinamide adenine dinucleotide phosphate - reduced -> Acetol + Nicotinamide adenine dinucleotide phosphate  (cytosol)
   Genes: WP_042057200.1 or WP_042058835.1 or WP_042060556.1

3. L-Lactaldehyde:NADP+ 1-oxidoreductase, EC 1.2.1.49
   H+ + Methylglyoxal + Nicotinamide adenine dinucleotide phosphate - reduced -> L-Lactaldehyde + Nicotinamide adenine dinucleotide phosphate  (cytosol)

4. Lactoylglutathione lyase, EC 4.4.1.5
   Reduced glutathione + Methylglyoxal -> (R)-S-Lactoylglutathione  (cytosol)
   Genes: WP_042055108.1

5. Hydroxyacylglutathione hydrolase, EC 3.1.2.6
   H2O + (R)-S-Lactoylglutathione -> Reduced glutathione + H+ + D-Lactate  (cytosol)
   Genes: WP_042056286.1 or WP_081797780.1 or WP_081797866.1

Genes: WP_042057200.1, WP_042058835.1, WP_042060556.1, WP_042056286.1, WP_081797780.1, WP_081797866.1, WP_042055108.1

Subsystem: Methylglyoxal Metabolism